Organism: Drymodes brunneopygia. Proteins placed by automatic annotation (unreviewed entries).

Member: NADP-retinol dehydrogenase (EC 1.1.1.300). Genes: Rdh10 (DRYBRU_R03669, A0A7L3KJM6)
  all-trans-retinol + NADP(+) = all-trans-retinal + NADPH + H(+) [RHEA:25033]

Pathway: retinol metabolism (cofactor metabolism) in Drymodes brunneopygia.
